Organism: Glycine max
Source: MapMan bin assignment (PLAZA 5.0)

Genes assigned to this bin (6):
LOC100807911, Glyma.16G140100, LOC100811437, LOC100803548, LOC100775476, LOC100798014

MapMan bin: Protein homeostasis > proteolysis > metallopeptidase activities > aminopeptidase activities > M1-class neutral/aromatic-hydroxyl amino acid aminopeptidase
Identifier: 19.4.5.6.5
Parent bin: Protein homeostasis > proteolysis > metallopeptidase activities > aminopeptidase activities
